Organism: Cicer arietinum
Source: PlantRegMap
Method: promoter scan with the factor's binding motif, no further support

Genes with the motif in their promoter (340):
LOC101496164 LOC105853111 LOC101499205 LOC101511000 LOC101496107 LOC105852340 LOC101492064 LOC101514975 LOC101508182 LOC101500113 LOC101508061 LOC101514752 LOC101513487 LOC101491254 LOC101494510 LOC101489827 LOC105852090 LOC101496067 LOC101498217 LOC101492874 LOC101511700 LOC101506173 LOC101495388 LOC101509043 LOC101492004
LOC105852960 LOC101507132 LOC101512497 LOC101502326 LOC101506258 LOC101507057 LOC101495167 LOC101507190 LOC101499696 LOC101495240 LOC101509362 LOC101509559 LOC105851825 LOC101493824 LOC101507670 LOC101495667 LOC101491438 LOC101514884 LOC105852037 LOC101491212 LOC101509237 LOC101514830 LOC101493844 LOC101492818 LOC101491996
LOC101502658 LOC101494092 LOC101499064 LOC101502873 LOC101512086 LOC101502136 LOC101514936 LOC101511992 LOC101505286 LOC101496082 LOC101515067 LOC101501236 LOC101500961 LOC105851392 LOC101502198 LOC101491291 LOC101493971 LOC101498471 LOC101496842 LOC101500318 LOC101506136 LOC101489916 LOC101503709 LOC101495036 LOC101495127
LOC101496576 LOC101507674 LOC101492162 LOC101508806 LOC101512795 LOC101504328 LOC101491159 LOC101501651 LOC101492417 LOC101494400 LOC101488652 LOC101504151 LOC101507727 LOC101499211 LOC101503791 LOC101500926 LOC101501752 LOC101500690 LOC101502382 LOC101491964 LOC101488535 LOC101497437 LOC101511653 LOC101509470 LOC101515022
LOC101507496 LOC101515646 LOC105852522 LOC101498023 LOC101501665 LOC101493519 LOC101500372 LOC101505463 LOC101510841 LOC101494799 LOC101508444 LOC101512201 LOC101512070 LOC101513089 LOC101496408 LOC101501174 LOC105853056 LOC101492745 LOC101501635 LOC101512974 LOC101490764 LOC101498631 LOC101508965 LOC101507693 LOC101493050
LOC101500169 LOC101511926 LOC101499346 LOC101507324 LOC101511672 LOC101510306 LOC101491980 LOC101513619 LOC101511005 LOC101509877 LOC105851396 LOC101508001 LOC101503001 LOC105853115 LOC101492800 LOC101509298 LOC101497927 LOC101498065 LOC101511255 LOC101499009 LOC101488836 LOC101495688 LOC101509636 LOC101494390 LOC105852529
LOC101494326 LOC101510373 LOC101509903 LOC101510146 LOC105851777 LOC101491170 LOC101511967 LOC101506122 LOC101501381 LOC101505082 LOC101504986 LOC105852952 LOC101506206 LOC101498383 LOC101505866 LOC101510502 LOC101513817 LOC101491238 LOC101502510 LOC101505712 LOC101508139 LOC101489802 LOC101493645 LOC101493307 LOC101500270
LOC101501461 LOC101507020 LOC101503581 LOC101499867 LOC101512679 LOC101497582 LOC101513704 LOC101498344 LOC101508427 LOC101493066 LOC101501186 LOC101494007 LOC101494796 LOC101490829 LOC101504696 LOC101515037 LOC101502854 LOC101490115 LOC101499030 LOC101505898 LOC101513655 LOC101509797 LOC101507916 LOC101502935 LOC101504131
atpB LOC101494239 LOC101492982 LOC101515113 LOC101489901 LOC101508218 LOC101512683 LOC101514472 LOC101496175 LOC101488618 LOC101506305 LOC101507270 LOC101506296 LOC101496310 LOC101488648 LOC101505183 LOC101494310 LOC101500774 LOC101495653 LOC101508049 LOC101494606 LOC105852880 LOC101501076 LOC101513133 LOC105851172
LOC101503004 LOC101492803 LOC101509038 LOC101501152 LOC101509769 LOC105852110 LOC105853065 LOC101514363 LOC101511838 LOC101502963 LOC101514235 LOC101504339 LOC101507918 LOC101506933 LOC101491842 LOC101493067 LOC101492028 LOC101495941 LOC101497583 LOC101496800 LOC101502447 LOC101498382 LOC101506797 LOC101496068 LOC105851863
LOC105852175 LOC101494998 LOC101506037 LOC101503582 LOC101510992 LOC101495562 LOC101492619 LOC101493594 LOC101513535 LOC101512906 LOC101490391 LOC101489689 LOC101500192 LOC101511317 LOC101512568 LOC101504687 LOC101495912 LOC101510930 LOC101498644 LOC101504047 LOC101500771 LOC101491589 LOC101509873 TRNAL-AAG LOC101498707
LOC101513420 LOC101500981 LOC101496378 LOC101498839 LOC101513680 LOC101510616 LOC101488377 LOC101512006 TRNAP-UGG LOC101488556 LOC101509833 LOC101511073 LOC101502457 LOC101500991 LOC101499146 LOC101506401 LOC101511094 LOC101509290 LOC101506927 LOC101499047 LOC101498020 LOC101492757 LOC101492431 LOC101501566 LOC101511811
LOC101492240 LOC101504574 LOC101507198 LOC101498739 LOC101511059 LOC101502225 LOC101493376 LOC101500272 LOC101503141 LOC101497161 LOC101506449 LOC101496423 LOC101496676 LOC101497866 LOC105852848 LOC101495996 LOC101494946 LOC101512031 LOC101497749 LOC101510473 LOC101497789 LOC101510861 LOC101511401 LOC101507754 LOC101506939
LOC101498795 LOC101507827 LOC105852250 LOC101498550 LOC101511155 LOC101497192 LOC101508254 LOC101513709 LOC101488364 LOC101492150 LOC101497039 LOC101501563 LOC101513104 LOC101496401 LOC101496861

Regulon: LOC101511638 targets
Product: probable WRKY transcription factor 21
